Pathway: Fatty acid biosynthesis - Ammonicoccus fulvus
KEGG pathway afuv00061
Organism: Ammonicoccus fulvus (Prokaryotes > Bacteria > Actinomycetota > Ammonicoccus)
Genes are placed on KEGG's reference pathway by orthology. The organism may not use every step.
Class: Metabolism > Lipid metabolism

Fatty acid biosynthesis, initiation (module M00082, partly present)
1. Acetyl-CoA <=> Malonyl-CoA. ATP + Acetyl-CoA + HCO3- <=> ADP + Orthophosphate + Malonyl-CoA (R00742, EC 6.4.1.2). Catalysed by acetyl-CoA/propionyl-CoA/long-chain acyl-CoA carboxylase, biotin carboxylase, biotin carboxyl carrier protein: AADG42_06040.
2. Malonyl-CoA => Malonyl-[acyl-carrier protein]. Malonyl-CoA + Acyl-carrier protein <=> CoA + Malonyl-[acyl-carrier protein] (R01626, EC 2.3.1.39). Catalysed by [acyl-carrier-protein] S-malonyltransferase: AADG42_13060.
3. From the substrate of step 1: Acetyl-CoA => Acetyl-[acyl-carrier protein]. Reaction R01624. No gene is listed for this step.
4. Acetyl-[acyl-carrier protein] + Malonyl-[acyl-carrier protein] => Acetoacetyl-[acp]. Acetyl-[acyl-carrier protein] + Malonyl-[acyl-carrier protein] <=> Acetoacetyl-[acp] + CO2 + Acyl-carrier protein (R04355, EC 2.3.1.179). Catalysed by 3-oxoacyl-[acyl-carrier-protein] synthase II: fabF (AADG42_13075).
  Alternative to steps 3-4: Acetyl-CoA + Malonyl-[acyl-carrier protein] => Acetoacetyl-[acp]. Acetyl-CoA + Malonyl-[acyl-carrier protein] <=> Acetoacetyl-[acp] + CoA + CO2 (R10707, EC 2.3.1.180). Catalysed by 3-oxoacyl-[acyl-carrier-protein] synthase III: AADG42_13065.

Further reactions
  Acetoacetyl-[acp] <=> (3R)-3-Hydroxybutanoyl-[acyl-carrier protein]. (3R)-3-Hydroxybutanoyl-[acyl-carrier protein] + NADP+ <=> Acetoacetyl-[acp] + NADPH + H+ (R04533, EC 1.1.1.100). Catalysed by 3-oxoacyl-[acyl-carrier protein] reductase: fabG (AADG42_07630), AADG42_10490, AADG42_13460.
  Butyryl-[acp] + Malonyl-[acyl-carrier protein] => 3-Oxohexanoyl-[acp]. Butyryl-[acp] + Malonyl-[acyl-carrier protein] <=> 3-Oxohexanoyl-[acp] + CO2 + Acyl-carrier protein (R04952, EC 2.3.1.179). Catalysed by 3-oxoacyl-[acyl-carrier-protein] synthase II: fabF.
  3-Oxohexanoyl-[acp] <=> (3R)-3-Hydroxyhexanoyl-[acyl-carrier protein]. (3R)-3-Hydroxyhexanoyl-[acyl-carrier protein] + NADP+ <=> 3-Oxohexanoyl-[acp] + NADPH + H+ (R04953, EC 1.1.1.100). Catalysed by 3-oxoacyl-[acyl-carrier protein] reductase: fabG, AADG42_10490, AADG42_13460.
  Hexanoyl-[acp] + Malonyl-[acyl-carrier protein] => 3-Oxooctanoyl-[acp]. Hexanoyl-[acp] + Malonyl-[acyl-carrier protein] <=> 3-Oxooctanoyl-[acp] + CO2 + Acyl-carrier protein (R04957, EC 2.3.1.179). Catalysed by 3-oxoacyl-[acyl-carrier-protein] synthase II: fabF.
  3-Oxooctanoyl-[acp] <=> (3R)-3-Hydroxyoctanoyl-[acyl-carrier protein]. (3R)-3-Hydroxyoctanoyl-[acyl-carrier protein] + NADP+ <=> 3-Oxooctanoyl-[acp] + NADPH + H+ (R04536, EC 1.1.1.100). Catalysed by 3-oxoacyl-[acyl-carrier protein] reductase: fabG, AADG42_10490, AADG42_13460.
  Octanoyl-[acp] + Malonyl-[acyl-carrier protein] => 3-Oxodecanoyl-[acp]. Octanoyl-[acp] + Malonyl-[acyl-carrier protein] <=> 3-Oxodecanoyl-[acp] + CO2 + Acyl-carrier protein (R04960, EC 2.3.1.179). Catalysed by 3-oxoacyl-[acyl-carrier-protein] synthase II: fabF.
  3-Oxodecanoyl-[acp] <=> (3R)-3-Hydroxydecanoyl-[acyl-carrier protein]. (3R)-3-Hydroxydecanoyl-[acyl-carrier protein] + NADP+ <=> 3-Oxodecanoyl-[acp] + NADPH (R04534, EC 1.1.1.100). Catalysed by 3-oxoacyl-[acyl-carrier protein] reductase: fabG, AADG42_10490, AADG42_13460.
  Decanoyl-[acp] + Malonyl-[acyl-carrier protein] => 3-Oxododecanoyl-[acp]. Decanoyl-[acp] + Malonyl-[acyl-carrier protein] <=> 3-Oxododecanoyl-[acp] + CO2 + Acyl-carrier protein (R04963, EC 2.3.1.179). Catalysed by 3-oxoacyl-[acyl-carrier-protein] synthase II: fabF.
  3-Oxododecanoyl-[acp] <=> (3R)-3-Hydroxydodecanoyl-[acyl-carrier protein]. (3R)-3-Hydroxydodecanoyl-[acyl-carrier protein] + NADP+ <=> 3-Oxododecanoyl-[acp] + NADPH + H+ (R04964, EC 1.1.1.100). Catalysed by 3-oxoacyl-[acyl-carrier protein] reductase: fabG, AADG42_10490, AADG42_13460.
  Dodecanoyl-[acyl-carrier protein] + Malonyl-[acyl-carrier protein] => 3-Oxotetradecanoyl-[acp]. Dodecanoyl-[acyl-carrier protein] + Malonyl-[acyl-carrier protein] <=> 3-Oxotetradecanoyl-[acp] + CO2 + Acyl-carrier protein (R04726, EC 2.3.1.179). Catalysed by 3-oxoacyl-[acyl-carrier-protein] synthase II: fabF.
  3-Oxotetradecanoyl-[acp] <=> (3R)-3-Hydroxytetradecanoyl-[acyl-carrier protein]. (3R)-3-Hydroxytetradecanoyl-[acyl-carrier protein] + NADP+ <=> 3-Oxotetradecanoyl-[acp] + NADPH + H+ (R04566, EC 1.1.1.100). Catalysed by 3-oxoacyl-[acyl-carrier protein] reductase: fabG, AADG42_10490, AADG42_13460.
  Tetradecanoyl-[acp] + Malonyl-[acyl-carrier protein] => 3-Oxohexadecanoyl-[acp]. Tetradecanoyl-[acp] + Malonyl-[acyl-carrier protein] <=> 3-Oxohexadecanoyl-[acp] + CO2 + Acyl-carrier protein (R04968, EC 2.3.1.179). Catalysed by 3-oxoacyl-[acyl-carrier-protein] synthase II: fabF.
  3-Oxohexadecanoyl-[acp] <=> (3R)-3-Hydroxypalmitoyl-[acyl-carrier protein]. (3R)-3-Hydroxypalmitoyl-[acyl-carrier protein] + NADP+ <=> 3-Oxohexadecanoyl-[acp] + NADPH + H+ (R04543, EC 1.1.1.100). Catalysed by 3-oxoacyl-[acyl-carrier protein] reductase: fabG, AADG42_10490, AADG42_13460.
  Hexadecanoic acid => Palmitoyl-CoA. ATP + Hexadecanoic acid + CoA <=> AMP + Palmitoyl-CoA + Diphosphate (R01280, EC 6.2.1.3). Catalysed by long-chain-fatty-acid---CoA ligase: AADG42_05050, AADG42_06680.
  Acyl-[acyl-carrier protein] + Malonyl-[acyl-carrier protein] => 3-Oxoacyl-[acyl-carrier protein]. Acyl-[acyl-carrier protein] + Malonyl-[acyl-carrier protein] <=> 3-Oxoacyl-[acyl-carrier protein] + CO2 + Acyl-carrier protein (R02768, EC 2.3.1.179). Catalysed by 3-oxoacyl-[acyl-carrier-protein] synthase II: fabF.
  3-Oxoacyl-[acyl-carrier protein] <=> (3R)-3-Hydroxyacyl-[acyl-carrier protein]. (3R)-3-Hydroxyacyl-[acyl-carrier protein] + NADP+ <=> 3-Oxoacyl-[acyl-carrier protein] + NADPH + H+ (R02767, EC 1.1.1.100). Catalysed by 3-oxoacyl-[acyl-carrier protein] reductase: fabG, AADG42_10490, AADG42_13460.
  Hexadecanoyl-[acp] + Malonyl-[acyl-carrier protein] => 3-Oxostearoyl-[acp]. Hexadecanoyl-[acp] + Malonyl-[acyl-carrier protein] <=> 3-Oxostearoyl-[acp] + Acyl-carrier protein + CO2 (R07762, EC 2.3.1.179). Catalysed by 3-oxoacyl-[acyl-carrier-protein] synthase II: fabF.
  3-Oxostearoyl-[acp] <=> (3R)-3-Hydroxyoctadecanoyl-[acyl-carrier protein]. 3-Oxostearoyl-[acp] + NADPH + H+ <=> (3R)-3-Hydroxyoctadecanoyl-[acyl-carrier protein] + NADP+ (R07763, EC 1.1.1.100). Catalysed by 3-oxoacyl-[acyl-carrier protein] reductase: fabG, AADG42_10490, AADG42_13460.
  Long-chain fatty acid => Long-chain acyl-CoA. ATP + Long-chain fatty acid + CoA <=> AMP + Diphosphate + Long-chain acyl-CoA (R00390, EC 6.2.1.3). Catalysed by long-chain-fatty-acid---CoA ligase: AADG42_05050, AADG42_06680.

Other genes on the map
  AADG42_13070: acyl carrier protein [K02078]

Modules complete in this genome
  beta-Oxidation, acyl-CoA synthesis (M00086)
